FoF1-type ATP synthase in Candidatus Nesciobacter abundans

Genome GCF_960610765.1 (Alphaproteobacteria); 4 of 12 orthologous groups present.

- AtpA, FoF1-type ATP synthase, alpha subunit (COG0056; EC 7.1.2.2): Q5948_RS01935 (WP_148972069.1, 508 aa)
  ATP + H2O + 4 H(+)(in) = ADP + phosphate + 5 H(+)(out)
- AtpD, FoF1-type ATP synthase, beta subunit (COG0055; EC 7.1.2.2): Q5948_RS01945 (WP_148972071.1, 489 aa)
  ATP + H2O + 4 H(+)(in) = ADP + phosphate + 5 H(+)(out)
- AtpG, FoF1-type ATP synthase, gamma subunit (COG0224; EC 7.1.2.2): Q5948_RS01940 (WP_148972070.1, 255 aa)
  ATP + H2O + 4 H(+)(in) = ADP + phosphate + 5 H(+)(out)
- AtpB, FoF1-type ATP synthase, membrane subunit a (COG0356; EC 7.1.2.2): Q5948_RS01570 (WP_148972000.1, 239 aa)
  ATP + H2O + 4 H(+)(in) = ADP + phosphate + 5 H(+)(out)
Not found in this genome: AtpH (COG0712), AtpC (COG0355), AtpF (COG0711), AtpE (COG0636), AtpI (COG3312), AtpZ (COG5336), Atp1 (COG5756), AtpR (COG5757)
